Organism: Oryza sativa Japonica Group
Source: MapMan bin assignment (MapMan store resource 541)

Substrate adaptor of regulatory SCF ubiquitin ligase (5):
LOC4330795 LOC4337827 LOC4331880 LOC4335696 LOC4350590

Transcriptional repressor (33):
- LOC4323871 (auxin-responsive protein IAA1-like)
- LOC4325515 (auxin-responsive protein IAA5-like)
- LOC4325890 (auxin-responsive protein IAA3-like)
- LOC4326541 (auxin-responsive protein IAA6-like)
- LOC4326775 (auxin-responsive protein IAA2-like)
- LOC4326957 (auxin response factor 4-like)
- LOC4327919 (auxin-responsive protein IAA4)
- LOC4328796 (auxin-responsive protein IAA7-like)
- LOC4330571 (auxin-responsive protein IAA8-like)
- LOC4331061 (auxin-responsive protein IAA9-like)
- LOC4331149 (auxin-responsive protein IAA10-like)
- LOC4333511 (auxin-responsive protein IAA11)
- LOC4333512 (auxin-responsive protein IAA12-like)
- LOC4334069 (auxin-responsive protein IAA13-like)
- LOC4334431 (auxin-responsive protein IAA14-like)
- LOC4337243 (auxin-responsive protein IAA33)
- LOC4337971 (auxin-responsive protein IAA15-like)
- LOC4338160 (auxin-responsive protein IAA17-like)
- LOC4339365 (auxin-responsive protein IAA18-like)
- LOC4339588 (auxin-responsive protein IAA19-like)
- LOC4340245 (auxin-responsive protein IAA20-like)
- LOC4340939 (auxin-responsive protein IAA21-like)
- LOC4341432 (auxin-responsive protein IAA23-like)
- LOC4342573 (auxin-responsive protein IAA24-like)
- LOC4344471 (auxin-responsive protein IAA25-like)
- LOC4347643 (auxin-responsive protein IAA26-like)
- LOC4350099 (auxin-responsive protein IAA27-like)
- LOC4350100 (putative auxin-responsive protein IAA29)
- LOC4352721 (auxin-responsive protein IAA30-like)
- LOC4352722 (auxin-responsive protein IAA31-like)
- LOC9272441 (auxin-responsive protein IAA16-like)
- LOC_Os06g24850
- LOC_Os11g11420

Transcriptional co-repressor (3):
LOC4344728, TPR3, LOC4327709

Mediator (3):
LOC4328265, LOC9270361, LOC4346065

MapMan bin: Phytohormone action > auxin > perception and signal transduction
Identifier: 11.2.2
Parent bin: Phytohormone action > auxin
Child terms with annotated genes: Phytohormone action > auxin > perception and signal transduction > substrate adaptor of regulatory SCF ubiquitin ligase (TIR1/AFB) (5); Phytohormone action > auxin > perception and signal transduction > transcriptional repressor (IAA/AUX) (33); Phytohormone action > auxin > perception and signal transduction > transcriptional co-repressor (TPL/TPR) (3); Phytohormone action > auxin > perception and signal transduction > signal mediator (ARF7/ARF19) (3)
